MapMan bin: Cell division > meiotic recombination > meiotic crossover > RTR Holliday junction dissolution complex
Species: Spirodela polyrhiza
Database: MapMan bin assignment (MapMan store resource 545)
Identifier: 13.3.5.3
Parent bin: Cell division > meiotic recombination > meiotic crossover
Child terms with annotated genes: Cell division > meiotic recombination > meiotic crossover > RTR Holliday junction dissolution complex > helicase component RecQ4A (1); Cell division > meiotic recombination > meiotic crossover > RTR Holliday junction dissolution complex > topoisomerase component TOP3-alpha (1); Cell division > meiotic recombination > meiotic crossover > RTR Holliday junction dissolution complex > non-catalytic component RMI1 (1); Cell division > meiotic recombination > meiotic crossover > RTR Holliday junction dissolution complex > non-catalytic accessory component RMI2 (1)

Cell division > meiotic recombination > meiotic crossover > RTR Holliday junction dissolution complex > helicase component RecQ4A (1):
spipo13g0011100

Cell division > meiotic recombination > meiotic crossover > RTR Holliday junction dissolution complex > topoisomerase component TOP3-alpha (1):
spipo24g0020200

Cell division > meiotic recombination > meiotic crossover > RTR Holliday junction dissolution complex > non-catalytic component RMI1 (1):
spipo4g0056900

Cell division > meiotic recombination > meiotic crossover > RTR Holliday junction dissolution complex > non-catalytic accessory component RMI2 (1):
- spipo9g0012000
